Tetrahydrofolate biosynthesis in Bradyrhizobium nitroreducens

Class: Cofactor biosynthesis. Proteins placed by automatic annotation (unreviewed entries).

Sub-pathway: 2-amino-4-hydroxy-6-hydroxymethyl-7,8-dihydropteridine diphosphate from 7,8-dihydroneopterin triphosphate
Step 3 of 4: dihydroneopterin aldolase (EC 4.1.2.25). Genes: TSA1_37190 (A0A2M6UMA0)
  7,8-dihydroneopterin = 6-hydroxymethyl-7,8-dihydropterin + glycolaldehyde [RHEA:10540]

Sub-pathway: 7,8-dihydrofolate from 2-amino-4-hydroxy-6-hydroxymethyl-7,8-dihydropteridine diphosphate and 4-aminobenzoate
Step 1 of 2: dihydropteroate synthase (EC 2.5.1.15). Genes: TSA1_37195 (A0A2M6UML9)
  (7,8-dihydropterin-6-yl)methyl diphosphate + 4-aminobenzoate = 7,8-dihydropteroate + diphosphate [RHEA:19949]
Step 2 of 2: tetrahydrofolate synthase (EC 6.3.2.17); dihydrofolate synthase (EC 6.3.2.12). Genes: TSA1_23990 (A0A2M6UFV6)
  (6S)-5,6,7,8-tetrahydrofolyl-(gamma-L-Glu)(n) + L-glutamate + ATP = (6S)-5,6,7,8-tetrahydrofolyl-(gamma-L-Glu)(n+1) + ADP + phosphate + H(+) [RHEA:10580]
  7,8-dihydropteroate + L-glutamate + ATP = 7,8-dihydrofolate + ADP + phosphate + H(+) [RHEA:23584]
  10-formyltetrahydrofolyl-(gamma-L-Glu)(n) + L-glutamate + ATP = 10-formyltetrahydrofolyl-(gamma-L-Glu)(n+1) + ADP + phosphate + H(+) [RHEA:51904]
  (6R)-5,10-methylenetetrahydrofolyl-(gamma-L-Glu)(n) + L-glutamate + ATP = (6R)-5,10-methylenetetrahydrofolyl-(gamma-L-Glu)(n+1) + ADP + phosphate + H(+) [RHEA:51912]

Sub-pathway: 5,6,7,8-tetrahydrofolate from 7,8-dihydrofolate
Step 1 of 1: dihydrofolate reductase (EC 1.5.1.3). Genes: TSA1_35975 (A0A2M6ULU4)
  (6S)-5,6,7,8-tetrahydrofolate + NADP(+) = 7,8-dihydrofolate + NADPH + H(+) [RHEA:15009]

Not placed at a step:
Other members. Genes: TSA1_37185 (A0A2M6UMA6)
